Pathway: Vancomycin resistance - Cylindrospermopsis curvispora
KEGG pathway ccur01502
Organism: Cylindrospermopsis curvispora (Prokaryotes > Bacteria > Cyanobacteriota > Raphidiopsis)
The steps and any description are KEGG's general ones. This genome's genes are matched to them by orthology.
Only part of this genome's gene assignments is listed here.
Class: Human Diseases > Drug resistance: antimicrobial

Genes
  IAR63_03180: phospho-N-acetylmuramoyl-pentapeptide-transferase [K01000; EC 2.7.8.13]
  IAR63_04255: alanine racemase [K01775; EC 5.1.1.1]
  IAR63_06390: D-alanine--D-alanine ligase [K01921; EC 6.3.2.4]
  murF (IAR63_09780): UDP-N-acetylmuramoyl-tripeptide--D-alanyl-D-alanine ligase [K01929; EC 6.3.2.10]
  murG (IAR63_16480): undecaprenyldiphospho-muramoylpentapeptide beta-N-acetylglucosaminyltransferase [K02563; EC 2.4.1.227]
  IAR63_10040: D-alanyl-D-alanine carboxypeptidase family protein [K07260; EC 3.4.17.14]
  IAR63_09610: D-alanyl-D-alanine dipeptidase [K08641; EC 3.4.13.22]
